Base excision repair - Croceicoccus marinus
KEGG pathway cman03410
Organism: Croceicoccus marinus (Prokaryotes > Bacteria > Alphaproteobacteria > Croceicoccus)
Genes are placed on KEGG's reference pathway by orthology. The organism may not use every step.
Class: Genetic Information Processing > Replication and repair

[Genes]
  A9D14_12395: endonuclease III [K10773; EC 3.2.2.-, 4.2.99.18]
  A9D14_12180: uracil-DNA glycosylase [K03648; EC 3.2.2.27]
  A9D14_10360: A/G-specific adenine glycosylase [K03575; EC 3.2.2.31]
  A9D14_14245: DNA-formamidopyrimidine glycosylase [K10563; EC 3.2.2.23, 4.2.99.18]
  A9D14_10495: DNA glycosylase [K01247; EC 3.2.2.21]
  A9D14_02205: hypothetical protein [K21929; EC 3.2.2.27]
  A9D14_04295: uracil-DNA glycosylase [K21929; EC 3.2.2.27]
  A9D14_12235: exodeoxyribonuclease III [K01142; EC 3.1.11.2]
  A9D14_13455: exodeoxyribonuclease III [K01142; EC 3.1.11.2]
  A9D14_12000: DNA polymerase I [K02335; EC 2.7.7.7]
  A9D14_06020: single-stranded-DNA-specific exonuclease RecJ [K07462; EC 3.1.-.-]
  A9D14_12715: DNA ligase (NAD(+)) LigA [K01972; EC 6.5.1.2]
